[NiFe] hydrogenase maturation in Streptomyces hawaiiensis

Class: Protein modification. Proteins placed by automatic annotation (unreviewed entries).

Member. Genes: hypF (CEB94_03895, A0A6G5R815)
  C-terminal L-cysteinyl-[HypE protein] + carbamoyl phosphate + ATP + H2O = C-terminal S-carboxamide-L-cysteinyl-[HypE protein] + AMP + phosphate + diphosphate + H(+) [RHEA:55636]
